One subsystem of ecMitoYeast (mitoYeast-GEM), a genome-scale metabolic model of Saccharomyces cerevisiae S288C: 188 reactions and 19 genes (part 2 of 2).

106. acetyl-CoA C-acetyltransferase (reversible) (No1)
   acetoacetyl-CoA + CoA + 5.5556e-11 holo_prot_P41338 → 2 acetyl-CoA  (cytoplasm)
   Genes: ERG10 [YPL028W]

107. alcohol dehydrogenase (ethanol to acetaldehyde) (No1)
   ethanol + NAD + 1.9425e-06 holo_prot_P00331 → acetaldehyde + H+ + NADH  (cytoplasm)
   Genes: ADH2 [YMR303C]

108. alcohol dehydrogenase, (acetaldehyde to ethanol) (arm)
   acetaldehyde + H+ + NADH → pmet_r_2115  (cytoplasm)
   Genes: ADH5 [YBR145W] or ADH1 [YOL086C]

109. alcohol dehydrogenase, (acetaldehyde to ethanol) (No1)
   9.8155e-07 holo_prot_P38113 + pmet_r_2115 → ethanol + NAD  (cytoplasm)
   Genes: ADH5 [YBR145W]

110. alcohol dehydrogenase, (acetaldehyde to ethanol) (No2)
   3.0864e-07 holo_prot_P00330 + pmet_r_2115 → ethanol + NAD  (cytoplasm)
   Genes: ADH1 [YOL086C]

111. fatty-acid--CoA ligase (dodecanoate), ER membrane (No1)
   CoA [endoplasmic reticulum membrane] + ATP [endoplasmic reticulum membrane] + laurate [endoplasmic reticulum membrane] + 0.0095785 holo_prot_P30624 [cytoplasm] → lauroyl-CoA [endoplasmic reticulum membrane] + AMP [endoplasmic reticulum membrane] + diphosphate [endoplasmic reticulum membrane]
   Genes: FAA1 [YOR317W]

112. fatty-acid--CoA ligase (dodecanoate), ER membrane (reversible) (No1)
   lauroyl-CoA [endoplasmic reticulum membrane] + AMP [endoplasmic reticulum membrane] + diphosphate [endoplasmic reticulum membrane] + 0.00079271 holo_prot_P30624 [cytoplasm] → CoA [endoplasmic reticulum membrane] + ATP [endoplasmic reticulum membrane] + laurate [endoplasmic reticulum membrane]
   Genes: FAA1 [YOR317W]

113. fatty-acid--CoA ligase (tetradecanoate), ER membrane (arm)
   CoA + ATP + myristate → pmet_r_2195  (endoplasmic reticulum membrane)
   Genes: FAA4 [YMR246W] or FAA1 [YOR317W]

114. fatty-acid--CoA ligase (tetradecanoate), ER membrane (No1)
   0.0095785 holo_prot_P47912 [cytoplasm] + pmet_r_2195 [endoplasmic reticulum membrane] → myristoyl-CoA [endoplasmic reticulum membrane] + AMP [endoplasmic reticulum membrane] + diphosphate [endoplasmic reticulum membrane]
   Genes: FAA4 [YMR246W]

115. fatty-acid--CoA ligase (tetradecanoate), ER membrane (reversible) (arm)
   myristoyl-CoA + AMP + diphosphate → pmet_r_2195_REV  (endoplasmic reticulum membrane)
   Genes: FAA4 [YMR246W] or FAA1 [YOR317W]

116. fatty-acid--CoA ligase (tetradecanoate), ER membrane (reversible) (No1)
   0.00079271 holo_prot_P47912 [cytoplasm] + pmet_r_2195_REV [endoplasmic reticulum membrane] → CoA [endoplasmic reticulum membrane] + ATP [endoplasmic reticulum membrane] + myristate [endoplasmic reticulum membrane]
   Genes: FAA4 [YMR246W]

117. fatty-acid--CoA ligase (tetradecanoate), ER membrane (reversible) (No2)
   0.00079271 holo_prot_P30624 [cytoplasm] + pmet_r_2195_REV [endoplasmic reticulum membrane] → CoA [endoplasmic reticulum membrane] + ATP [endoplasmic reticulum membrane] + myristate [endoplasmic reticulum membrane]
   Genes: FAA1 [YOR317W]

118. fatty-acid--CoA ligase (tetradecanoate), ER membrane (No2)
   0.0095785 holo_prot_P30624 [cytoplasm] + pmet_r_2195 [endoplasmic reticulum membrane] → myristoyl-CoA [endoplasmic reticulum membrane] + AMP [endoplasmic reticulum membrane] + diphosphate [endoplasmic reticulum membrane]
   Genes: FAA1 [YOR317W]

119. fatty-acid--CoA ligase (hexadecanoate), ER membrane (arm)
   CoA + ATP + palmitate → pmet_r_2196  (endoplasmic reticulum membrane)
   Genes: FAA4 [YMR246W] or FAA1 [YOR317W]

120. fatty-acid--CoA ligase (hexadecanoate), ER membrane (No1)
   0.0095785 holo_prot_P47912 [cytoplasm] + pmet_r_2196 [endoplasmic reticulum membrane] → palmitoyl-CoA [endoplasmic reticulum membrane] + AMP [endoplasmic reticulum membrane] + diphosphate [endoplasmic reticulum membrane]
   Genes: FAA4 [YMR246W]

121. fatty-acid--CoA ligase (hexadecanoate), ER membrane (reversible) (arm)
   palmitoyl-CoA + AMP + diphosphate → pmet_r_2196_REV  (endoplasmic reticulum membrane)
   Genes: FAA4 [YMR246W] or FAA1 [YOR317W]

122. fatty-acid--CoA ligase (hexadecanoate), ER membrane (reversible) (No1)
   0.00079271 holo_prot_P47912 [cytoplasm] + pmet_r_2196_REV [endoplasmic reticulum membrane] → CoA [endoplasmic reticulum membrane] + ATP [endoplasmic reticulum membrane] + palmitate [endoplasmic reticulum membrane]
   Genes: FAA4 [YMR246W]

123. fatty-acid--CoA ligase (hexadecanoate), ER membrane (reversible) (No2)
   0.00079271 holo_prot_P30624 [cytoplasm] + pmet_r_2196_REV [endoplasmic reticulum membrane] → CoA [endoplasmic reticulum membrane] + ATP [endoplasmic reticulum membrane] + palmitate [endoplasmic reticulum membrane]
   Genes: FAA1 [YOR317W]

124. fatty-acid--CoA ligase (hexadecanoate), ER membrane (No2)
   0.0095785 holo_prot_P30624 [cytoplasm] + pmet_r_2196 [endoplasmic reticulum membrane] → palmitoyl-CoA [endoplasmic reticulum membrane] + AMP [endoplasmic reticulum membrane] + diphosphate [endoplasmic reticulum membrane]
   Genes: FAA1 [YOR317W]

125. fatty-acid--CoA ligase (hexadecenoate), ER membrane (arm)
   CoA + ATP + palmitoleate → pmet_r_2197  (endoplasmic reticulum membrane)
   Genes: FAA4 [YMR246W] or FAA1 [YOR317W]

126. fatty-acid--CoA ligase (hexadecenoate), ER membrane (No1)
   0.0095785 holo_prot_P47912 [cytoplasm] + pmet_r_2197 [endoplasmic reticulum membrane] → palmitoleoyl-CoA(4-) [endoplasmic reticulum membrane] + AMP [endoplasmic reticulum membrane] + diphosphate [endoplasmic reticulum membrane]
   Genes: FAA4 [YMR246W]

127. fatty-acid--CoA ligase (hexadecenoate), ER membrane (reversible) (arm)
   palmitoleoyl-CoA(4-) + AMP + diphosphate → pmet_r_2197_REV  (endoplasmic reticulum membrane)
   Genes: FAA4 [YMR246W] or FAA1 [YOR317W]

128. fatty-acid--CoA ligase (hexadecenoate), ER membrane (reversible) (No1)
   0.00079271 holo_prot_P47912 [cytoplasm] + pmet_r_2197_REV [endoplasmic reticulum membrane] → CoA [endoplasmic reticulum membrane] + ATP [endoplasmic reticulum membrane] + palmitoleate [endoplasmic reticulum membrane]
   Genes: FAA4 [YMR246W]

129. fatty-acid--CoA ligase (hexadecenoate), ER membrane (reversible) (No2)
   0.00079271 holo_prot_P30624 [cytoplasm] + pmet_r_2197_REV [endoplasmic reticulum membrane] → CoA [endoplasmic reticulum membrane] + ATP [endoplasmic reticulum membrane] + palmitoleate [endoplasmic reticulum membrane]
   Genes: FAA1 [YOR317W]

130. fatty-acid--CoA ligase (hexadecenoate), ER membrane (No2)
   0.0095785 holo_prot_P30624 [cytoplasm] + pmet_r_2197 [endoplasmic reticulum membrane] → palmitoleoyl-CoA(4-) [endoplasmic reticulum membrane] + AMP [endoplasmic reticulum membrane] + diphosphate [endoplasmic reticulum membrane]
   Genes: FAA1 [YOR317W]

131. fatty-acid--CoA ligase (octadecanoate), ER membrane (arm)
   CoA + ATP + stearate → pmet_r_2198  (endoplasmic reticulum membrane)
   Genes: FAA4 [YMR246W] or FAA1 [YOR317W]

132. fatty-acid--CoA ligase (octadecanoate), ER membrane (No1)
   0.0095785 holo_prot_P47912 [cytoplasm] + pmet_r_2198 [endoplasmic reticulum membrane] → stearoyl-CoA [endoplasmic reticulum membrane] + AMP [endoplasmic reticulum membrane] + diphosphate [endoplasmic reticulum membrane]
   Genes: FAA4 [YMR246W]

133. fatty-acid--CoA ligase (octadecanoate), ER membrane (reversible) (arm)
   stearoyl-CoA + AMP + diphosphate → pmet_r_2198_REV  (endoplasmic reticulum membrane)
   Genes: FAA4 [YMR246W] or FAA1 [YOR317W]

134. fatty-acid--CoA ligase (octadecanoate), ER membrane (reversible) (No1)
   0.00079271 holo_prot_P47912 [cytoplasm] + pmet_r_2198_REV [endoplasmic reticulum membrane] → CoA [endoplasmic reticulum membrane] + ATP [endoplasmic reticulum membrane] + stearate [endoplasmic reticulum membrane]
   Genes: FAA4 [YMR246W]

135. fatty-acid--CoA ligase (octadecanoate), ER membrane (reversible) (No2)
   0.00079271 holo_prot_P30624 [cytoplasm] + pmet_r_2198_REV [endoplasmic reticulum membrane] → CoA [endoplasmic reticulum membrane] + ATP [endoplasmic reticulum membrane] + stearate [endoplasmic reticulum membrane]
   Genes: FAA1 [YOR317W]

136. fatty-acid--CoA ligase (octadecanoate), ER membrane (No2)
   0.0095785 holo_prot_P30624 [cytoplasm] + pmet_r_2198 [endoplasmic reticulum membrane] → stearoyl-CoA [endoplasmic reticulum membrane] + AMP [endoplasmic reticulum membrane] + diphosphate [endoplasmic reticulum membrane]
   Genes: FAA1 [YOR317W]

137. fatty-acid--CoA ligase (octadecenoate), ER membrane (arm)
   CoA + ATP + oleate → pmet_r_2199  (endoplasmic reticulum membrane)
   Genes: FAA4 [YMR246W] or FAA1 [YOR317W]

138. fatty-acid--CoA ligase (octadecenoate), ER membrane (No1)
   0.0095785 holo_prot_P47912 [cytoplasm] + pmet_r_2199 [endoplasmic reticulum membrane] → oleoyl-CoA [endoplasmic reticulum membrane] + AMP [endoplasmic reticulum membrane] + diphosphate [endoplasmic reticulum membrane]
   Genes: FAA4 [YMR246W]

139. fatty-acid--CoA ligase (octadecenoate), ER membrane (reversible) (arm)
   oleoyl-CoA + AMP + diphosphate → pmet_r_2199_REV  (endoplasmic reticulum membrane)
   Genes: FAA4 [YMR246W] or FAA1 [YOR317W]

140. fatty-acid--CoA ligase (octadecenoate), ER membrane (reversible) (No1)
   0.00079271 holo_prot_P47912 [cytoplasm] + pmet_r_2199_REV [endoplasmic reticulum membrane] → CoA [endoplasmic reticulum membrane] + ATP [endoplasmic reticulum membrane] + oleate [endoplasmic reticulum membrane]
   Genes: FAA4 [YMR246W]

141. fatty-acid--CoA ligase (octadecenoate), ER membrane (reversible) (No2)
   0.00079271 holo_prot_P30624 [cytoplasm] + pmet_r_2199_REV [endoplasmic reticulum membrane] → CoA [endoplasmic reticulum membrane] + ATP [endoplasmic reticulum membrane] + oleate [endoplasmic reticulum membrane]
   Genes: FAA1 [YOR317W]

142. fatty-acid--CoA ligase (octadecenoate), ER membrane (No2)
   0.0095785 holo_prot_P30624 [cytoplasm] + pmet_r_2199 [endoplasmic reticulum membrane] → oleoyl-CoA [endoplasmic reticulum membrane] + AMP [endoplasmic reticulum membrane] + diphosphate [endoplasmic reticulum membrane]
   Genes: FAA1 [YOR317W]

143. fatty-acid--CoA ligase (dodecanoate), lipid particle (No1)
   CoA [lipid particle] + ATP [lipid particle] + laurate [lipid particle] + 0.0095785 holo_prot_P30624 [cytoplasm] → diphosphate [lipid particle] + AMP [lipid particle] + lauroyl-CoA [lipid particle]
   Genes: FAA1 [YOR317W]

144. fatty-acid--CoA ligase (dodecanoate), lipid particle (reversible) (No1)
   diphosphate [lipid particle] + AMP [lipid particle] + lauroyl-CoA [lipid particle] + 0.00079271 holo_prot_P30624 [cytoplasm] → CoA [lipid particle] + ATP [lipid particle] + laurate [lipid particle]
   Genes: FAA1 [YOR317W]

145. fatty-acid--CoA ligase (tetradecanoate), lipid particle (arm)
   CoA + ATP + myristate → pmet_r_2201  (lipid particle)
   Genes: FAA4 [YMR246W] or FAA1 [YOR317W]

146. fatty-acid--CoA ligase (tetradecanoate), lipid particle (No1)
   0.0095785 holo_prot_P47912 [cytoplasm] + pmet_r_2201 [lipid particle] → diphosphate [lipid particle] + AMP [lipid particle] + myristoyl-CoA [lipid particle]
   Genes: FAA4 [YMR246W]

147. fatty-acid--CoA ligase (tetradecanoate), lipid particle (reversible) (arm)
   diphosphate + AMP + myristoyl-CoA → pmet_r_2201_REV  (lipid particle)
   Genes: FAA4 [YMR246W] or FAA1 [YOR317W]

148. fatty-acid--CoA ligase (tetradecanoate), lipid particle (reversible) (No1)
   0.00079271 holo_prot_P47912 [cytoplasm] + pmet_r_2201_REV [lipid particle] → CoA [lipid particle] + ATP [lipid particle] + myristate [lipid particle]
   Genes: FAA4 [YMR246W]

149. fatty-acid--CoA ligase (tetradecanoate), lipid particle (reversible) (No2)
   0.00079271 holo_prot_P30624 [cytoplasm] + pmet_r_2201_REV [lipid particle] → CoA [lipid particle] + ATP [lipid particle] + myristate [lipid particle]
   Genes: FAA1 [YOR317W]

150. fatty-acid--CoA ligase (tetradecanoate), lipid particle (No2)
   0.0095785 holo_prot_P30624 [cytoplasm] + pmet_r_2201 [lipid particle] → diphosphate [lipid particle] + AMP [lipid particle] + myristoyl-CoA [lipid particle]
   Genes: FAA1 [YOR317W]

151. fatty-acid--CoA ligase (hexadecanoate), lipid particle (arm)
   CoA + ATP + palmitate → pmet_r_2202  (lipid particle)
   Genes: FAA4 [YMR246W] or FAA1 [YOR317W]

152. fatty-acid--CoA ligase (hexadecanoate), lipid particle (No1)
   0.0095785 holo_prot_P47912 [cytoplasm] + pmet_r_2202 [lipid particle] → diphosphate [lipid particle] + AMP [lipid particle] + palmitoyl-CoA [lipid particle]
   Genes: FAA4 [YMR246W]

153. fatty-acid--CoA ligase (hexadecanoate), lipid particle (reversible) (arm)
   diphosphate + AMP + palmitoyl-CoA → pmet_r_2202_REV  (lipid particle)
   Genes: FAA4 [YMR246W] or FAA1 [YOR317W]

154. fatty-acid--CoA ligase (hexadecanoate), lipid particle (reversible) (No1)
   0.00079271 holo_prot_P47912 [cytoplasm] + pmet_r_2202_REV [lipid particle] → CoA [lipid particle] + ATP [lipid particle] + palmitate [lipid particle]
   Genes: FAA4 [YMR246W]

155. fatty-acid--CoA ligase (hexadecanoate), lipid particle (reversible) (No2)
   0.00079271 holo_prot_P30624 [cytoplasm] + pmet_r_2202_REV [lipid particle] → CoA [lipid particle] + ATP [lipid particle] + palmitate [lipid particle]
   Genes: FAA1 [YOR317W]

156. fatty-acid--CoA ligase (hexadecanoate), lipid particle (No2)
   0.0095785 holo_prot_P30624 [cytoplasm] + pmet_r_2202 [lipid particle] → diphosphate [lipid particle] + AMP [lipid particle] + palmitoyl-CoA [lipid particle]
   Genes: FAA1 [YOR317W]

157. fatty-acid--CoA ligase (hexadecenoate), lipid particle (arm)
   CoA + ATP + palmitoleate → pmet_r_2203  (lipid particle)
   Genes: FAA4 [YMR246W] or FAA1 [YOR317W]

158. fatty-acid--CoA ligase (hexadecenoate), lipid particle (No1)
   0.0095785 holo_prot_P47912 [cytoplasm] + pmet_r_2203 [lipid particle] → diphosphate [lipid particle] + AMP [lipid particle] + palmitoleoyl-CoA(4-) [lipid particle]
   Genes: FAA4 [YMR246W]

159. fatty-acid--CoA ligase (hexadecenoate), lipid particle (reversible) (arm)
   diphosphate + AMP + palmitoleoyl-CoA(4-) → pmet_r_2203_REV  (lipid particle)
   Genes: FAA4 [YMR246W] or FAA1 [YOR317W]

160. fatty-acid--CoA ligase (hexadecenoate), lipid particle (reversible) (No1)
   0.00079271 holo_prot_P47912 [cytoplasm] + pmet_r_2203_REV [lipid particle] → CoA [lipid particle] + ATP [lipid particle] + palmitoleate [lipid particle]
   Genes: FAA4 [YMR246W]

161. fatty-acid--CoA ligase (hexadecenoate), lipid particle (reversible) (No2)
   0.00079271 holo_prot_P30624 [cytoplasm] + pmet_r_2203_REV [lipid particle] → CoA [lipid particle] + ATP [lipid particle] + palmitoleate [lipid particle]
   Genes: FAA1 [YOR317W]

162. fatty-acid--CoA ligase (hexadecenoate), lipid particle (No2)
   0.0095785 holo_prot_P30624 [cytoplasm] + pmet_r_2203 [lipid particle] → diphosphate [lipid particle] + AMP [lipid particle] + palmitoleoyl-CoA(4-) [lipid particle]
   Genes: FAA1 [YOR317W]

163. fatty-acid--CoA ligase (octadecanoate), lipid particle (arm)
   CoA + ATP + stearate → pmet_r_2204  (lipid particle)
   Genes: FAA4 [YMR246W] or FAA1 [YOR317W]

164. fatty-acid--CoA ligase (octadecanoate), lipid particle (No1)
   0.0095785 holo_prot_P47912 [cytoplasm] + pmet_r_2204 [lipid particle] → diphosphate [lipid particle] + AMP [lipid particle] + stearoyl-CoA [lipid particle]
   Genes: FAA4 [YMR246W]

165. fatty-acid--CoA ligase (octadecanoate), lipid particle (reversible) (arm)
   diphosphate + AMP + stearoyl-CoA → pmet_r_2204_REV  (lipid particle)
   Genes: FAA4 [YMR246W] or FAA1 [YOR317W]

166. fatty-acid--CoA ligase (octadecanoate), lipid particle (reversible) (No1)
   0.00079271 holo_prot_P47912 [cytoplasm] + pmet_r_2204_REV [lipid particle] → CoA [lipid particle] + ATP [lipid particle] + stearate [lipid particle]
   Genes: FAA4 [YMR246W]

167. fatty-acid--CoA ligase (octadecanoate), lipid particle (reversible) (No2)
   0.00079271 holo_prot_P30624 [cytoplasm] + pmet_r_2204_REV [lipid particle] → CoA [lipid particle] + ATP [lipid particle] + stearate [lipid particle]
   Genes: FAA1 [YOR317W]

168. fatty-acid--CoA ligase (octadecanoate), lipid particle (No2)
   0.0095785 holo_prot_P30624 [cytoplasm] + pmet_r_2204 [lipid particle] → diphosphate [lipid particle] + AMP [lipid particle] + stearoyl-CoA [lipid particle]
   Genes: FAA1 [YOR317W]

169. fatty-acid--CoA ligase (octadecenoate), lipid particle (arm)
   CoA + ATP + oleate → pmet_r_2205  (lipid particle)
   Genes: FAA4 [YMR246W] or FAA1 [YOR317W]

170. fatty-acid--CoA ligase (octadecenoate), lipid particle (No1)
   0.0095785 holo_prot_P47912 [cytoplasm] + pmet_r_2205 [lipid particle] → diphosphate [lipid particle] + AMP [lipid particle] + oleoyl-CoA [lipid particle]
   Genes: FAA4 [YMR246W]

171. fatty-acid--CoA ligase (octadecenoate), lipid particle (reversible) (arm)
   diphosphate + AMP + oleoyl-CoA → pmet_r_2205_REV  (lipid particle)
   Genes: FAA4 [YMR246W] or FAA1 [YOR317W]

172. fatty-acid--CoA ligase (octadecenoate), lipid particle (reversible) (No1)
   0.00079271 holo_prot_P47912 [cytoplasm] + pmet_r_2205_REV [lipid particle] → CoA [lipid particle] + ATP [lipid particle] + oleate [lipid particle]
   Genes: FAA4 [YMR246W]

173. fatty-acid--CoA ligase (octadecenoate), lipid particle (reversible) (No2)
   0.00079271 holo_prot_P30624 [cytoplasm] + pmet_r_2205_REV [lipid particle] → CoA [lipid particle] + ATP [lipid particle] + oleate [lipid particle]
   Genes: FAA1 [YOR317W]

174. fatty-acid--CoA ligase (octadecenoate), lipid particle (No2)
   0.0095785 holo_prot_P30624 [cytoplasm] + pmet_r_2205 [lipid particle] → diphosphate [lipid particle] + AMP [lipid particle] + oleoyl-CoA [lipid particle]
   Genes: FAA1 [YOR317W]

175. fatty-acid--CoA ligase (hexadecenoate), peroxisome (No1)
   ATP [peroxisome] + CoA [peroxisome] + palmitoleate [peroxisome] + 0.0095785 holo_prot_P39518 [cytoplasm] → AMP [peroxisome] + diphosphate [peroxisome] + palmitoleoyl-CoA(4-) [peroxisome]
   Genes: FAA2 [YER015W]

176. acyl-CoA oxidase (palmitoleoyl-CoA) (No1)
   oxygen [peroxisome] + palmitoleoyl-CoA(4-) [peroxisome] + 3.2337e-05 holo_prot_P13711 [cytoplasm] → hydrogen peroxide [peroxisome] + trans-2,cis-9-hexadecadienoyl-CoA [peroxisome]
   Genes: POX1 [YGL205W]

177. fatty-acid--CoA ligase (hexadecenoate), peroxisome (reversible) (No1)
   AMP [peroxisome] + diphosphate [peroxisome] + palmitoleoyl-CoA(4-) [peroxisome] + 0.00079271 holo_prot_P39518 [cytoplasm] → ATP [peroxisome] + CoA [peroxisome] + palmitoleate [peroxisome]
   Genes: FAA2 [YER015W]

178. fatty-acid--CoA ligase (octadecenoate), peroxisome (No1)
   ATP [peroxisome] + CoA [peroxisome] + oleate [peroxisome] + 0.0095785 holo_prot_P39518 [cytoplasm] → AMP [peroxisome] + diphosphate [peroxisome] + oleoyl-CoA [peroxisome]
   Genes: FAA2 [YER015W]

179. acyl-CoA oxidase (oleoyl-CoA) (No1)
   oleoyl-CoA [peroxisome] + oxygen [peroxisome] + 3.2337e-05 holo_prot_P13711 [cytoplasm] → hydrogen peroxide [peroxisome] + trans-2,cis-9-octadecadienoyl-CoA [peroxisome]
   Genes: POX1 [YGL205W]

180. fatty-acid--CoA ligase (octadecenoate), peroxisome (reversible) (No1)
   AMP [peroxisome] + diphosphate [peroxisome] + oleoyl-CoA [peroxisome] + 0.00079271 holo_prot_P39518 [cytoplasm] → ATP [peroxisome] + CoA [peroxisome] + oleate [peroxisome]
   Genes: FAA2 [YER015W]

181. fatty-acid--CoA ligase (arachidate), cell envelope (No1)
   ATP [cell envelope] + CoA [cell envelope] + arachidate [cell envelope] + 0.0095785 holo_prot_P39002 [cytoplasm] → AMP [cell envelope] + diphosphate [cell envelope] + icosanoyl-CoA [cell envelope]
   Genes: FAA3 [YIL009W]

182. fatty-acid--CoA ligase (arachidate), cell envelope (reversible) (No1)
   AMP [cell envelope] + diphosphate [cell envelope] + icosanoyl-CoA [cell envelope] + 0.00079271 holo_prot_P39002 [cytoplasm] → ATP [cell envelope] + CoA [cell envelope] + arachidate [cell envelope]
   Genes: FAA3 [YIL009W]

183. fatty-acid--CoA ligase (behenate), cell envelope (No1)
   ATP [cell envelope] + CoA [cell envelope] + behenate [cell envelope] + 0.0095785 holo_prot_P39002 [cytoplasm] → AMP [cell envelope] + diphosphate [cell envelope] + docosanoyl-CoA [cell envelope]
   Genes: FAA3 [YIL009W]

184. fatty-acid--CoA ligase (behenate), cell envelope (reversible) (No1)
   AMP [cell envelope] + diphosphate [cell envelope] + docosanoyl-CoA [cell envelope] + 0.00079271 holo_prot_P39002 [cytoplasm] → ATP [cell envelope] + CoA [cell envelope] + behenate [cell envelope]
   Genes: FAA3 [YIL009W]

185. fatty-acid--CoA ligase (lignoceric acid), cell envelope (No1)
   ATP [cell envelope] + CoA [cell envelope] + lignoceric acid [cell envelope] + 0.0095785 holo_prot_P39002 [cytoplasm] → AMP [cell envelope] + diphosphate [cell envelope] + tetracosanoyl-CoA [cell envelope]
   Genes: FAA3 [YIL009W]

186. fatty-acid--CoA ligase (lignoceric acid), cell envelope (reversible) (No1)
   AMP [cell envelope] + diphosphate [cell envelope] + tetracosanoyl-CoA [cell envelope] + 0.00079271 holo_prot_P39002 [cytoplasm] → ATP [cell envelope] + CoA [cell envelope] + lignoceric acid [cell envelope]
   Genes: FAA3 [YIL009W]

187. fatty-acid--CoA ligase (cerotic acid), cell envelope (No1)
   ATP [cell envelope] + CoA [cell envelope] + cerotic acid [cell envelope] + 0.0095785 holo_prot_P39002 [cytoplasm] → AMP [cell envelope] + diphosphate [cell envelope] + hexacosanoyl-CoA [cell envelope]
   Genes: FAA3 [YIL009W]

188. fatty-acid--CoA ligase (cerotic acid), cell envelope (reversible) (No1)
   AMP [cell envelope] + diphosphate [cell envelope] + hexacosanoyl-CoA [cell envelope] + 0.00079271 holo_prot_P39002 [cytoplasm] → ATP [cell envelope] + CoA [cell envelope] + cerotic acid [cell envelope]
   Genes: FAA3 [YIL009W]

Subsystem: Fatty acid degradation